MapMan bin: Protein translocation > mitochondrion > inner mitochondrion membrane TIM translocation system
Species: Calamus simplicifolius
Database: MapMan bin assignment (PLAZA 5.0)
Identifier: 23.2.3
Parent bin: Protein translocation > mitochondrion
Child terms with annotated genes: Protein translocation > mitochondrion > inner mitochondrion membrane TIM translocation system > component Pam16 (3); Protein translocation > mitochondrion > inner mitochondrion membrane TIM translocation system > component Pam18 (4); Protein translocation > mitochondrion > inner mitochondrion membrane TIM translocation system > component Tim44 (1); Protein translocation > mitochondrion > inner mitochondrion membrane TIM translocation system > component Tim17 (2); Protein translocation > mitochondrion > inner mitochondrion membrane TIM translocation system > component Tim23 (2); Protein translocation > mitochondrion > inner mitochondrion membrane TIM translocation system > component Tim21 (2); Protein translocation > mitochondrion > inner mitochondrion membrane TIM translocation system > phosphatase component Tim50 (1); Protein translocation > mitochondrion > inner mitochondrion membrane TIM translocation system > component B14-7 (2)

Protein translocation > mitochondrion > inner mitochondrion membrane TIM translocation system > component Pam16 (3):
CALSI_Maker00041010, CALSI_Maker00042878, CALSI_Maker00043055

Protein translocation > mitochondrion > inner mitochondrion membrane TIM translocation system > component Pam18 (4):
CALSI_Maker00020477, CALSI_Maker00020852, CALSI_Maker00029072, CALSI_Maker00047267

Protein translocation > mitochondrion > inner mitochondrion membrane TIM translocation system > component Tim44 (1):
CALSI_Maker00050868

Protein translocation > mitochondrion > inner mitochondrion membrane TIM translocation system > component Tim17 (2):
CALSI_Maker00037716 CALSI_Maker00043274

Protein translocation > mitochondrion > inner mitochondrion membrane TIM translocation system > component Tim23 (2):
CALSI_Maker00019444 CALSI_Maker00047280

Protein translocation > mitochondrion > inner mitochondrion membrane TIM translocation system > component Tim21 (2):
CALSI_Maker00020652, CALSI_Maker00008573

Protein translocation > mitochondrion > inner mitochondrion membrane TIM translocation system > phosphatase component Tim50 (1):
CALSI_Maker00016154

Protein translocation > mitochondrion > inner mitochondrion membrane TIM translocation system > component B14-7 (2):
CALSI_Maker00012905, CALSI_Maker00031394
